Tricarboxylic acid cycle in Suhomyces tanzawaensis NRRL Y-17324

Class: Carbohydrate metabolism. Proteins placed by automatic annotation (unreviewed entries).

Sub-pathway: succinate from succinyl-CoA (ligase route)
Step 1 of 1: succinate--CoA ligase (ADP-forming) (EC 6.2.1.5). Genes: CANTADRAFT_27320 (A0A1E4SDI1), CANTADRAFT_226119 (A0A1E4SKR6)
  succinate + ATP + CoA = succinyl-CoA + ADP + phosphate [RHEA:17661]

Sub-pathway: fumarate from succinate (eukaryal route)
Step 1 of 1: succinate dehydrogenase (EC 1.3.5.1). Genes: CANTADRAFT_54351 (A0A1E4SES9), CANTADRAFT_64434 (A0A1E4SKL1)
  a quinone + succinate = fumarate + a quinol [RHEA:40523]
